# Protein modification > phosphorylation > TKL protein kinase superfamily > receptor-like protein kinase (RLCK-XII)

Organism: Asparagus officinalis
Source: MapMan bin assignment (PLAZA 5.0)

Genes assigned to this bin (5):
- evm.TU.AsparagusV1_01.1560.V1.1
- evm.TU.AsparagusV1_01.886.V1.1
- evm.TU.AsparagusV1_04.2405.V1.1
- evm.TU.AsparagusV1_07.2249.V1.1
- evm.TU.AsparagusV1_08.3602.V1.1

Identifier: 18.4.1.42
Parent bin: Protein modification > phosphorylation > TKL protein kinase superfamily
